# Tetracycline biosynthesis - Denitrificimonas caeni
KEGG pathway dce00253
Organism: Denitrificimonas caeni (Prokaryotes > Bacteria > other Gammaproteobacteria > Denitrificimonas)
The steps and any description are KEGG's general ones. This genome's genes are matched to them by orthology.
Class: Metabolism > Metabolism of terpenoids and polyketides

Reactions:
* Tetracycline => 11a-Hydroxytetracycline. Tetracycline + NADPH + H+ + Oxygen <=> 11a-Hydroxytetracycline + NADP+ + H2O (R11449, EC 1.14.13.231). Catalysed by tetracycline 11a-monooxygenase, tetracycline resistance protein: tet(X) (O6P33_04460).
* Oxytetracycline => 11a-Hydroxyoxytetracycline. Oxytetracycline + NADPH + H+ + Oxygen <=> 11a-Hydroxyoxytetracycline + NADP+ + H2O (R11525, EC 1.14.13.231). Catalysed by tetracycline 11a-monooxygenase, tetracycline resistance protein: tet(X).
* Chlortetracycline => 11a-Hydroxy-7-chlortetracycline. Chlortetracycline + NADPH + H+ + Oxygen <=> 11a-Hydroxy-7-chlortetracycline + NADP+ + H2O (R11526, EC 1.14.13.231). Catalysed by tetracycline 11a-monooxygenase, tetracycline resistance protein: tet(X).
